L-phenylalanine degradation in Micractinium conductrix

Class: Amino-acid degradation. Proteins placed by automatic annotation (unreviewed entries).

Other members. Genes: C2E20_4253 (A0A2P6VE94), C2E20_1208 (A0A2P6VNW0)
